Carnitine metabolism in Puniceibacterium antarcticum

Class: Amine and polyamine metabolism. Proteins placed by automatic annotation (unreviewed entries).

Member: carnitine 3-dehydrogenase (EC 1.1.1.108). Genes: P775_13465 (A0A2G8RDR1)
  carnitine + NAD(+) = 3-dehydrocarnitine + NADH + H(+) [RHEA:19265]
